L-serine biosynthesis in Rhodococcus wratislaviensis NBRC 100605

Class: Amino-acid biosynthesis. Proteins placed by automatic annotation (unreviewed entries).

Sub-pathway: L-serine from 3-phospho-D-glycerate
Step 1 of 3: phosphoglycerate dehydrogenase (EC 1.1.1.95); 2-oxoglutarate reductase (EC 1.1.1.399). Genes: serA (RW1_097_01960, X0QKE5)
  (2R)-3-phosphoglycerate + NAD(+) = 3-phosphooxypyruvate + NADH + H(+) [RHEA:12641]
  (R)-2-hydroxyglutarate + NAD(+) = 2-oxoglutarate + NADH + H(+) [RHEA:49612]
Step 2 of 3: phosphoserine transaminase (EC 2.6.1.52). Genes: serC (RW1_032_00640, X0R6Q3)
  O-phospho-L-serine + 2-oxoglutarate = 3-phosphooxypyruvate + L-glutamate [RHEA:14329]
  4-(phosphooxy)-L-threonine + 2-oxoglutarate = (R)-3-hydroxy-2-oxo-4-phosphooxybutanoate + L-glutamate [RHEA:16573]
Step 3 of 3: phosphoserine phosphatase (EC 3.1.3.3). Genes: serB (RW1_097_01540, X0RJJ4)
  O-phospho-D-serine + H2O = D-serine + phosphate [RHEA:24873]
  O-phospho-L-serine + H2O = L-serine + phosphate [RHEA:21208]
